# Benzoate degradation - Micromonospora profundi
KEGG pathway mprn00362
Organism: Micromonospora profundi (Prokaryotes > Bacteria > Actinomycetota > Micromonospora)
Derived from the reference map by orthology, which does not show that the pathway is active here.
Only part of this genome's gene assignments is listed here.
Class: Metabolism > Xenobiotics biodegradation and metabolism

Reactions
2-Oxo-2,3-dihydrofuran-5-acetate => 3-Oxoadipate. 2-Oxo-2,3-dihydrofuran-5-acetate + H2O <=> 3-Oxoadipate (R02991, EC 3.1.1.24). Catalysed by 3-oxoadipate enol-lactonase: Q3V37_09470, Q3V37_14115, pcaD (Q3V37_29015).
2-Hydroxymuconate semialdehyde => 2-Hydroxy-2,4-pentadienoate. 2-Hydroxy-2,4-pentadienoate + Formate <=> 2-Hydroxymuconate semialdehyde + H2O (R02604, EC 3.7.1.9). Catalysed by 2-hydroxymuconate-semialdehyde hydrolase: Q3V37_18660.
2-Hydroxy-2,4-pentadienoate => 4-Hydroxy-2-oxopentanoate. 2-Hydroxy-2,4-pentadienoate + H2O <=> 4-Hydroxy-2-oxopentanoate (R02601, EC 4.2.1.80). Catalysed by 2-keto-4-pentenoate hydratase: Q3V37_13145.
4-Hydroxy-2-oxopentanoate => Acetaldehyde + Pyruvate. Acetaldehyde + Pyruvate <=> 4-Hydroxy-2-oxopentanoate (R00750, EC 4.1.3.39). Catalysed by 4-hydroxy 2-oxovalerate aldolase: dmpG (Q3V37_13155).
Acetaldehyde <=> Acetyl-CoA. Acetaldehyde + CoA + NAD+ <=> Acetyl-CoA + NADH + H+ (R00228, EC 1.2.1.10). Catalysed by acetaldehyde dehydrogenase: Q3V37_13150.
2-Hydroxymuconate semialdehyde => 2-Hydroxymuconate. 2-Hydroxymuconate semialdehyde + NAD+ + H2O <=> 2-Hydroxymuconate + NADH + H+ (R02762, EC 1.2.1.85). Catalysed by aminomuconate-semialdehyde/2-hydroxymuconate-6-semialdehyde dehydrogenase: Q3V37_13140.
gamma-Oxalocrotonate => 2-Hydroxy-2,4-pentadienoate. gamma-Oxalocrotonate <=> 2-Hydroxy-2,4-pentadienoate + CO2 (R02602, EC 4.1.1.77). Catalysed by 2-oxo-3-hexenedioate decarboxylase: Q3V37_13160.
3-Oxoadipyl-CoA => Succinyl-CoA + Acetyl-CoA. Succinyl-CoA + Acetyl-CoA <=> CoA + 3-Oxoadipyl-CoA (R00829, EC 2.3.1.16, 2.3.1.174). Catalysed by acetyl-CoA acyltransferase: Q3V37_07600, Q3V37_30045; 3-oxoadipyl-CoA thiolase: pcaF (Q3V37_30955).
3,4-Dihydroxybenzoate => 3-Carboxy-cis,cis-muconate. 3,4-Dihydroxybenzoate + Oxygen <=> 3-Carboxy-cis,cis-muconate (R01631, EC 1.13.11.3). Catalysed by protocatechuate 3,4-dioxygenase, alpha subunit: pcaG (Q3V37_29025); protocatechuate 3,4-dioxygenase, beta subunit: pcaH (Q3V37_29030).
3-Carboxy-cis,cis-muconate => 2-Carboxy-2,5-dihydro-5-oxofuran-2-acetate. 2-Carboxy-2,5-dihydro-5-oxofuran-2-acetate <=> 3-Carboxy-cis,cis-muconate (R03307, EC 5.5.1.2). Catalysed by 3-carboxy-cis,cis-muconate cycloisomerase: pcaB (Q3V37_29020).
2-Carboxy-2,5-dihydro-5-oxofuran-2-acetate <=> 2-Oxo-2,3-dihydrofuran-5-acetate. 2-Carboxy-2,5-dihydro-5-oxofuran-2-acetate <=> 2-Oxo-2,3-dihydrofuran-5-acetate + CO2 (R03470, EC 4.1.1.44). Catalysed by 4-carboxymuconolactone decarboxylase: Q3V37_14110, pcaC (Q3V37_29010).
4-Hydroxybenzoate <=> 3,4-Dihydroxybenzoate. 4-Hydroxybenzoate + Oxygen + NADPH + H+ <=> 3,4-Dihydroxybenzoate + NADP+ + H2O (R01298, EC 1.14.13.2). Catalysed by p-hydroxybenzoate 3-monooxygenase: pobA (Q3V37_29045).
3-Hydroxypimeloyl-CoA => 3-Oxopimeloyl-CoA. 3-Hydroxypimeloyl-CoA + NAD+ <=> 3-Oxopimeloyl-CoA + NADH + H+ (R05305, EC 1.1.1.35). Catalysed by 3-hydroxyacyl-CoA dehydrogenase / enoyl-CoA hydratase / 3-hydroxybutyryl-CoA epimerase: Q3V37_04280, Q3V37_19200.
3-Oxopimeloyl-CoA => Glutaryl-CoA. 3-Oxopimeloyl-CoA + CoA <=> Glutaryl-CoA + Acetyl-CoA (R05586, EC 2.3.1.16). Catalysed by acetyl-CoA acyltransferase: Q3V37_07600, Q3V37_30045.
Glutaryl-CoA => Crotonoyl-CoA. Glutaryl-CoA + Electron-transferring flavoprotein <=> Crotonoyl-CoA + Reduced electron-transferring flavoprotein + CO2 (R02488, EC 1.3.8.6). Catalysed by glutaryl-CoA dehydrogenase: Q3V37_04580.
Crotonoyl-CoA => (S)-3-Hydroxybutanoyl-CoA. (S)-3-Hydroxybutanoyl-CoA <=> Crotonoyl-CoA + H2O (R03026, EC 4.2.1.17). Catalysed by enoyl-CoA hydratase: Q3V37_00775, Q3V37_28830, Q3V37_28885; 3-hydroxyacyl-CoA dehydrogenase / enoyl-CoA hydratase / 3-hydroxybutyryl-CoA epimerase: Q3V37_04280, Q3V37_19200.
(S)-3-Hydroxybutanoyl-CoA => Acetoacetyl-CoA. (S)-3-Hydroxybutanoyl-CoA + NADP+ <=> Acetoacetyl-CoA + NADPH + H+ (R01976, EC 1.1.1.157). Catalysed by 3-hydroxybutyryl-CoA dehydrogenase: Q3V37_05985, Q3V37_12315, Q3V37_12375, Q3V37_28860.
Acetoacetyl-CoA => Acetyl-CoA. 2 Acetyl-CoA <=> CoA + Acetoacetyl-CoA (R00238, EC 2.3.1.16, 2.3.1.9). Catalysed by acetyl-CoA C-acetyltransferase: Q3V37_02460, Q3V37_04275, Q3V37_12425, Q3V37_18240, Q3V37_19095, Q3V37_19205, Q3V37_28855; acetyl-CoA acyltransferase: Q3V37_07600, Q3V37_30045.
